A KEGG organism pathway
Organism: Tauraco erythrolophus (red-crested turaco) (Eukaryotes > Animals > Birds > other Neoaves)
Projected from a reference pathway through KEGG orthologs, so not all of it need apply to this organism.
Only part of this genome's gene assignments is listed here.

## Genes
* SSBP1 (104370773): single-stranded DNA-binding protein, mitochondrial [K03111]
* POLD3 (104376943): LOW QUALITY PROTEIN: DNA polymerase delta subunit 3 [K03504]
* PCNA (104381891): proliferating cell nuclear antigen [K04802]
* RPA1 (104374904): replication protein A 70 kDa DNA-binding subunit [K07466]
* MLH1 (104381482): DNA mismatch repair protein MLH1 [K08734]
* MSH2 (104376379): DNA mismatch repair protein MSH2 [K08735]
* MSH3 (104377028): DNA mismatch repair protein MSH3 [K08736]
* MSH6 (104379085): DNA mismatch repair protein MSH6 [K08737]
* 104370991: DNA mismatch repair protein MLH3 [K08739]
* RPA2 (104382665): replication protein A 32 kDa subunit [K10739]
* RPA3 (104377931): replication protein A 14 kDa subunit [K10740]
* EXO1 (104380634): exonuclease 1 [K10746; EC 3.1.-.-]
* RFC1 (104384401): replication factor C subunit 1 [K10754]
* RFC2 (104376033): replication factor C subunit 2 [K10755]
* RFC4 (104377594): replication factor C subunit 4 [K10755]
* RFC3 (104378779): replication factor C subunit 3 [K10756]
* PMS2 (104379784): DNA mismatch repair protein PMS2 [K10858]

This pathway is Mismatch repair - Tauraco erythrolophus (red-crested turaco).
KEGG pathway teo03430
Class: Genetic Information Processing > Replication and repair

DNA mismatch repair (MMR) is a highly conserved biological pathway that plays a key role in maintaining genomic stability. MMR corrects DNA mismatches generated during DNA replication, thereby preventing mutations from becoming permanent in dividing cells. MMR also suppresses homologous recombination and was recently shown to play a role in DNA damage signaling. Defects in MMR are associated with genome-wide instability, predisposition to certain types of cancer including HNPCC, resistance to certain chemotherapeutic agents, and abnormalities in meiosis and sterility in mammalian systems. The Escherichia coli MMR pathway has been extensively studied and is well characterized. In E. coli, the mismatch-activated MutS-MutL-ATP complex licenses MutH to incise the nearest unmethylated GATC sequence. UvrD and an exonuclease generate a gap. This gap is filled by pol III and DNA ligase. The GATC sites are then methylated by Dam. Several human MMR proteins have been identified based on their homology to E. coli MMR proteins. These include human homologs of MutS and MutL. Although E. coli MutS and MutL proteins are homodimers, human MutS and MutL homologs are heterodimers. The role of hemimethylated dGATC sites as a signal for strand discrimination is not conserved from E. coli to human. Human MMR is presumed to be nick-directed in vivo, and is thought to discriminate daughter and template strands using a strand-specific nick.
